# Protein modification > cysteine disulfide formation > mitochondrion > disulfide carrier protein (MIA40)

Organism: Solanum tuberosum
Source: MapMan bin assignment (PLAZA 5.0)

Genes assigned to this bin (1):
- LOC102600307 (mitochondrial intermembrane space import and assembly protein 40)

Identifier: 18.12.3.2
Parent bin: Protein modification > cysteine disulfide formation > mitochondrion
